Prolinemia Type II (SMP0120759, PW122020)

Organism: Rattus norvegicus
Category: Metabolite Pathway / Disease

Description
Prolinemia Type II is caused by mutation in the pyrroline-5-carboxylate dehydrogenase gene (P5CDH) mitochondrial matrix NAD-dependent dehydrogenase. This dehydrogenase is a catalyst for converting pyrroline-5-carboxylate to glutamate in the proline degradation pathway. An enzyme defect causes accumulation of glycine, hydroxyproline and proline in the urine, ornithine in the serum and proline in plasma. Symptoms include mental retardation, acute and chronic renal failure, and seizures.

Proteins
Nitric oxide synthase, brain (Nos1, P70594); Glycine amidinotransferase, mitochondrial (Gatm, Q6ITZ7); Guanidinoacetate N-methyltransferase (Gamt, P10868); Arginase-1 (Arg1, Q5BK93); Creatine kinase B-type (Ckb, Q6P139); Aldehyde dehydrogenase, mitochondrial (Aldh2, P11884); Mitochondrial ornithine transporter 1; Ornithine carbamoyltransferase, mitochondrial (Otc, Q63407); Aspartate aminotransferase, cytoplasmic (Got1, Q6P721); Carbamoyl-phosphate synthase [ammonia], mitochondrial (Cps1, P07756); Glutamate dehydrogenase 1, mitochondrial (Glud1, P10860); Arginyl-tRNA synthetase 2, mitochondrial (Rars2, F7FFR1); Prolyl 4-hydroxylase subunit alpha-3 (P4ha3, Q6W3E9); Glutamyl-prolyl-tRNA synthetase (Eprs1, Q6TXE9); Argininosuccinate lyase (Asl, Q6AZ85); Ornithine aminotransferase, mitochondrial (Oat, Q6LDF7); Pyrroline-5-carboxylate reductase 2 (Pycr2, Q6AY23); Hydroxyproline dehydrogenase (Prodh2, Q2V057); Argininosuccinate synthase (Ass1, P09034); D-amino-acid oxidase (Dao, O35078)

Metabolites
1-Pyrroline-2-carboxylic acid; 1-Pyrroline-4-hydroxy-2-carboxylate; 1-Pyrroline-5-carboxylic acid; 4-Hydroxy-2-oxoglutaric acid; 4-Hydroxy-L-glutamic acid; 4-Hydroxyproline; Adenosine diphosphate; Adenosine monophosphate; Adenosine triphosphate; Ammonia; Argininosuccinic acid; Carbamoyl phosphate; Carbon dioxide; Citrulline; Creatine; D-Proline; Fumaric acid; Glycine; Guanidoacetic acid; Hydrogen Ion; Hydrogen peroxide; L-4-Hydroxyglutamate semialdehyde; L-Arginine; L-Aspartic acid; L-Glutamic acid; L-Glutamic γ-semialdehyde; L-Proline; N(omega)-Hydroxyarginine; NAD; NADH; NADP; NADPH; Nitric oxide; Ornithine; Oxalacetic acid; Oxoglutaric acid; Oxygen; Phosphate; Phosphocreatine; Phosphoric acid; Pyrophosphate; Pyrroline hydroxycarboxylic acid; S-Adenosylhomocysteine; S-Adenosylmethionine; Succinic acid; Urea; Water

Steps
1. Carbon dioxide + 2 Adenosine triphosphate + Ammonia + Water => Carbamoyl phosphate + Phosphoric acid + 2 Adenosine diphosphate; enzyme: Carbamoyl-phosphate synthase [ammonia], mitochondrial (Cps1); EC 6.3.4.16; in Mitochondrion
2. Carbamoyl phosphate + Ornithine => Citrulline + Phosphate; enzyme: Ornithine carbamoyltransferase, mitochondrial (Otc); EC 2.1.3.3; in Mitochondrial Matrix
3. Transport: 0 Citrulline [Mitochondrial Matrix] + Ornithine [Cytoplasm] => 0 Citrulline [Cytoplasm] + Ornithine [Mitochondrial Matrix]; transporter: Mitochondrial ornithine transporter 1
4. Oxoglutaric acid + Ornithine <=> L-Glutamic γ-semialdehyde + L-Glutamic acid; enzyme: Ornithine aminotransferase, mitochondrial (Oat); EC 2.6.1.13; in Mitochondrial Matrix
5. Water + L-Glutamic acid + NAD => Ammonia + Oxoglutaric acid + NADH; enzyme: Glutamate dehydrogenase 1, mitochondrial (Glud1); EC 1.4.1.3; in Mitochondrial Matrix
6. L-Glutamic γ-semialdehyde + Water + NAD => L-Glutamic acid + NADH + Hydrogen Ion; enzyme: Delta-1-pyrroline-5-carboxylate dehydrogenase, mitochondrial (Aldh2); EC 1.2.1.88; in Mitochondrial Matrix
7. L-Glutamic γ-semialdehyde <=> 1-Pyrroline-5-carboxylic acid; spontaneous; in Mitochondrial Matrix
8. 2 Water + 1-Pyrroline-5-carboxylic acid + NAD <=> L-Glutamic acid + NADH; enzyme: Delta-1-pyrroline-5-carboxylate dehydrogenase, mitochondrial (Aldh2); EC 1.2.1.88; in Mitochondrial Matrix
9. 1-Pyrroline-5-carboxylic acid <=> L-Proline; enzyme: Hydroxyproline dehydrogenase (Prodh2); EC 1.5.5.2; in Mitochondrial Matrix
10. L-Proline => D-Proline; in Cytosol
11. D-Proline + Water + Oxygen => 1-Pyrroline-2-carboxylic acid + Hydrogen peroxide + Ammonia; enzyme: D-amino-acid oxidase (Dao); EC 1.4.3.3; in Lysosome
12. Adenosine triphosphate + tRNA(Pro) + L-Proline => Adenosine monophosphate + L-Prolyl-tRNA(Pro) + Pyrophosphate; enzyme: Bifunctional glutamate/proline--tRNA ligase (Eprs1); EC 6.1.1.17; in Cytoplasm
13. Oxygen + Oxoglutaric acid + L-Proline => 4-Hydroxyproline + Carbon dioxide + Succinic acid; enzyme: Prolyl 4-hydroxylase (P4ha3); EC 1.14.11.2; in Cytoplasm
14. Water + 4-Hydroxyproline + Oxygen => 1-Pyrroline-4-hydroxy-2-carboxylate + Hydrogen peroxide + Ammonia; enzyme: D-amino-acid oxidase (Dao); EC 1.4.3.3; in Lysosome
15. 4-Hydroxyproline + NAD => NADH + Pyrroline hydroxycarboxylic acid; enzyme: Pyrroline-5-carboxylate reductase 2 (Pycr2); EC 1.5.1.2; in Cytoplasm
16. NAD + Water + Pyrroline hydroxycarboxylic acid => 4-Hydroxy-L-glutamic acid + NADPH; enzyme: Delta-1-pyrroline-5-carboxylate dehydrogenase, mitochondrial (Aldh2); EC 1.2.1.88; in Mitochondrion
17. Oxalacetic acid + 4-Hydroxy-L-glutamic acid => L-Aspartic acid + 4-Hydroxy-2-oxoglutaric acid; enzyme: Aspartate aminotransferase, cytoplasmic (Got1); in Cytosol
18. L-Aspartic acid + Citrulline + Adenosine triphosphate => Adenosine monophosphate + Argininosuccinic acid + Pyrophosphate; enzyme: Argininosuccinate synthase (Ass1); EC 6.3.4.5; in Cytoplasm
19. 2 Argininosuccinic acid => Fumaric acid + L-Arginine; enzyme: Argininosuccinate lyase (Asl); EC 4.3.2.1; in Cytoplasm
20. 4 Oxygen + 2 L-Arginine + 3 NADPH => 2 Nitric oxide + 3 NADP + 2 N(omega)-Hydroxyarginine + 4 Water; enzyme: Nitric-oxide synthase, brain (Nos1); EC 1.14.13.39; in Cell Membrane
21. L-Arginine + tRNA(Arg) + Adenosine triphosphate => Adenosine monophosphate + Pyrophosphate + L-Arginyl-tRNA(Arg); enzyme: Arginyl-tRNA synthetase 2, mitochondrial (Rars2); EC 6.1.1.19; in Mitochondrial Matrix
22. L-Arginine + Water => Ornithine + Urea; enzyme: Arginase-1 (Arg1); EC 3.5.3.1; in Cytoplasm
23. Glycine + L-Arginine <=> Guanidoacetic acid + Ornithine; enzyme: Glycine amidinotransferase, mitochondrial (Gatm); EC 2.1.4.1; in Mitochondrial Matrix
24. Guanidoacetic acid + S-Adenosylmethionine => Creatine + S-Adenosylhomocysteine; enzyme: Guanidinoacetate N-methyltransferase (Gamt); EC 2.1.1.2; in Cytoplasm
25. Creatine + Adenosine triphosphate => Phosphocreatine + Adenosine diphosphate; enzyme: Creatine kinase B-type (Ckb); EC 2.7.3.2; in Cytoplasm
26. NAD + 4-Hydroxy-L-glutamic acid + Water => NADPH + L-4-Hydroxyglutamate semialdehyde; enzyme: Delta-1-pyrroline-5-carboxylate dehydrogenase, mitochondrial (Aldh2); EC 1.2.1.88; in Mitochondrion
27. 4-Hydroxy-L-glutamic acid <=> L-4-Hydroxyglutamate semialdehyde; enzyme: Hydroxyproline dehydrogenase (Prodh2); EC 1.5.5.2; in Mitochondrion
28. Pyrroline hydroxycarboxylic acid <=> L-4-Hydroxyglutamate semialdehyde; spontaneous; in Mitochondrion
29. 4-Hydroxyproline <=> Pyrroline hydroxycarboxylic acid; enzyme: Hydroxyproline dehydrogenase (Prodh2); EC 1.5.5.2; in Mitochondrial Matrix
30. L-Proline + NAD => 1-Pyrroline-5-carboxylic acid + NADH; enzyme: Pyrroline-5-carboxylate reductase 2 (Pycr2); EC 1.5.1.2; in Cytoplasm

Linked pathways
D-Arginine and D-Ornithine Metabolism (SMP0000036) via L-Arginine, Ornithine; Alanine Metabolism (SMP0000055) via L-Aspartic acid; Citric Acid Cycle (SMP0000057) via Fumaric acid

References
PMID 24931297, PMID 3174461, PMID 15489334, PMID 19491403, PMID 2834354, PMID 2789519, PMID 2725197, PMID 2991241, PMID 3038878, PMID 19754428, PMID 2704625, PMID 2704624, PMID 3840476, PMID 3170546, PMID 1916291